AGORA2 Citrobacter amalonaticus YG8: Heme synthesis
Organism: Citrobacter amalonaticus YG8
9 reactions and 8 genes.

- Fe2+ + Protoporphyrin -> 2 H+ + Protoheme in the cytosol. Ferrochelatase, Cytosol, encoded by Citrobacter_amalonaticus_YG8__.RAST.CDS.3685. MetaNetX MNXR70157.
- Farnesyl diphosphate + H2O + Protoheme -> Heme O + Diphosphate in the cytosol. Heme O synthase (EC 2.5.1.-), encoded by Citrobacter_amalonaticus_YG8__.RAST.CDS.3632. MetaNetX MNXR83103.
- L-Glutamate 1-semialdehyde <-> 5-Amino-4-oxopentanoate in the cytosol. glutamate-1-semialdehyde aminotransferase (EC 5.4.3.8), encoded by Citrobacter_amalonaticus_YG8__.RAST.CDS.3281. MetaNetX MNXR2422.
- 2 5-Amino-4-oxopentanoate -> 2 H2O + H+ + Porphobilinogen in the cytosol. Porphobilinogen Synthase (EC 4.2.1.24), encoded by Citrobacter_amalonaticus_YG8__.RAST.CDS.3557. Rhea 24067; KEGG R00036; MetaNetX MNXR103095.
- H2O + 4 Porphobilinogen -> Hydroxymethylbilane + 4 Ammonium in the cytosol. Hydroxymethylbilane Synthase (EC 2.5.1.61, 4.3.1.8), encoded by Citrobacter_amalonaticus_YG8__.RAST.CDS.4215. Rhea 13188; KEGG R00084; MetaNetX MNXR100658.
- Hydroxymethylbilane -> H2O + Uroporphyrinogen III in the cytosol. Uroporphyrinogen-Iii Synthase (EC 4.2.1.75), encoded by Citrobacter_amalonaticus_YG8__.RAST.CDS.4216. KEGG R03165; MetaNetX MNXR105139.
- 4 H+ + Uroporphyrinogen III -> 4 CO2 + Coproporphyrinogen III in the cytosol. Uroporphyrinogen Decarboxylase (Uroporphyrinogen Iii) (EC 4.1.1.37), encoded by Citrobacter_amalonaticus_YG8__.RAST.CDS.2143. KEGG R03197; MetaNetX MNXR105140.
- Coproporphyrinogen III + 2 H+ + O2 -> 2 CO2 + 2 H2O + Protoporphyrinogen IX in the cytosol. Coproporphyrinogen Oxidase (O2 Required) (EC 1.3.3.3), encoded by Citrobacter_amalonaticus_YG8__.RAST.CDS.2943. Rhea 18260; KEGG R03220; MetaNetX MNXR96880.
- UroporphyrinogenI + 4 H+ -> 4 CO2 + Coproporphyrinogen I in the cytosol. uroporphyrinogen decarboxylase (uroporphyrinogen I) (EC 4.1.1.37), encoded by Citrobacter_amalonaticus_YG8__.RAST.CDS.2143. MetaNetX MNXR5289.